Pathway: Nitrogen metabolism - Komagataeibacter europaeus
KEGG pathway keu00910
Organism: Komagataeibacter europaeus (Prokaryotes > Bacteria > Alphaproteobacteria > Komagataeibacter)
Genes are placed on KEGG's reference pathway by orthology. The organism may not use every step.
Only part of this genome's gene assignments is listed here.
Class: Metabolism > Energy metabolism

## Reactions
Nitrite => Ammonia. Ammonia + 3 NAD+ + 2 H2O <=> Nitrite + 3 NADH + 3 H+ (R00787, EC 1.7.1.15). Catalysed by nitrite reductase (NADH) large subunit: nirB (S101446_03204).
Ammonia => L-Glutamine. ATP + L-Glutamate + Ammonia <=> ADP + Orthophosphate + L-Glutamine (R00253, EC 6.3.1.2). Catalysed by glutamine synthetase: glnA (S101446_00798), S101446_02588, S101446_03119.
L-Glutamate <=> Ammonia. L-Glutamate + NADP+ + H2O <=> 2-Oxoglutarate + Ammonia + NADPH + H+ (R00248, EC 1.4.1.13). Catalysed by glutamate synthase (NADPH) large chain: S101446_02946; glutamate synthase (NADPH) small chain: S101446_02945.
L-Glutamine => L-Glutamate. 2 L-Glutamate + NADP+ <=> L-Glutamine + 2-Oxoglutarate + NADPH + H+ (R00114, EC 1.4.1.13). Catalysed by glutamate synthase (NADPH) large chain: S101446_02946; glutamate synthase (NADPH) small chain: S101446_02945.
CO2 => HCO3-. HCO3- + H+ <=> CO2 + H2O (R10092, EC 4.2.1.1). Catalysed by carbonic anhydrase: cynT (S101446_02879).
Nitrile => Ammonia. Nitrile + 2 H2O <=> Carboxylate + Ammonia (R00540, EC 3.5.5.1). Catalysed by nitrilase: S101446_03218.
